One subsystem of 9597 (GEMsforTrophicLevels), a genome-scale metabolic model of Pan paniscus: 521 reactions and 68 genes (part 1 of 3).

1. Transport into the Mitochondria (Carnitine)
   ocosatetraenoylcarnitine [cytosol] ⇌ ocosatetraenoylcarnitine [mitochondria]
   Genes: SLC25A20

2. Aldehyde Dehydrogenase (Pristanal, NAD)
   H2O + NAD+ + 2(S)-pristanal → 2 H+ + NADH + pristanic acid  (cytosol)
   Genes: ALDH3A2
   Evidence: PMID 11591435, 8528251

3. Fatty-Acid- Coenzyme A Ligase, EC 6.2.1.3
   ATP + CoA + pristanic acid → AMP + PPi + Pristanoyl Coenzyme A  (cytosol)
   Genes: SLC27A2
   Evidence: PMID 11591435

4. RE3079, EC 1.14.13.30
   ATP + CoA + pristanic acid ⇌ AMP + PPi + (2R)-pristanoyl-CoA  (cytosol)
   Evidence: PMID 11356164

5. Transport into the Mitochondria (Carnitine)
   eicosanoylcarnitine [cytosol] ⇌ eicosanoylcarnitine [mitochondria]
   Genes: SLC25A20

6. C160 Transport into the Mitochondria
   L-palmitoylcarnitine [cytosol] ⇌ L-palmitoylcarnitine [mitochondria]
   Genes: SLC25A20
   Evidence: PMID 14598172

7. C161 Transport into the Mitochondria, EC 2.3.1.21
   palmitoleoyl-carnitine [cytosol] ⇌ palmitoleoyl-carnitine [mitochondria]
   Genes: SLC25A20

8. C180 Transport into the Mitochondria
   stearoylcarnitine [cytosol] ⇌ stearoylcarnitine [mitochondria]
   Genes: SLC25A20
   Evidence: PMID 14598172

9. Arachidonic Acid Transport into the Mitochondria
   arachidonyl-carnitine [cytosol] ⇌ arachidonyl-carnitine [mitochondria]
   Genes: SLC25A20
   Evidence: PMID 14598172

10. C226 Transport into the Mitochondria
   docosahexaenoylcarnitine [cytosol] ⇌ docosahexaenoylcarnitine [mitochondria]
   Evidence: PMID 14598172

11. Transport into the Mitochondria (Carnitine)
   (7Z,10Z,13Z,16Z,19Z)-docosapentaenoylcarnitine [cytosol] ⇌ (7Z,10Z,13Z,16Z,19Z)-docosapentaenoylcarnitine [mitochondria]
   Genes: SLC25A20

12. Transport into the Mitochondria (Carnitine), EC 3.5.4.12
   (4Z,7Z,10Z,13Z,16Z)-docosapentaenoylcarnitine [cytosol] ⇌ (4Z,7Z,10Z,13Z,16Z)-docosapentaenoylcarnitine [mitochondria]
   Genes: SLC25A20

13. Transport into the Mitochondria (Carnitine)
   eicosatrienoylcarnitine [cytosol] ⇌ eicosatrienoylcarnitine [mitochondria]
   Genes: SLC25A20

14. Transport of 2, 6 Dimethylheptanoyl Carnitine, Mitochondrial, EC 2.5.1.1
   2,6-dimethylheptanoyl-carnitine [cytosol] ⇌ 2,6-dimethylheptanoyl-carnitine [mitochondria]

15. 4, 8 Dimethylnonanoyl Carnitine Transport, Mitochondrial, EC 2.3.1.21
   4,8-dimethylnonanoylcarnitine [cytosol] ⇌ 4,8-dimethylnonanoylcarnitine [mitochondria]
   Evidence: PMID 9299016, 9819701

16. Transport of 8Z,11Z,14Z,17Z-Eicosatetraenoylcarnitine, Mitochondrial
   (8Z,11Z,14Z,17Z)-eicosatetraenoylcarnitine [cytosol] ⇌ (8Z,11Z,14Z,17Z)-eicosatetraenoylcarnitine [mitochondria]
   Genes: SLC25A20

17. Fatty-Acyl-Acp Hydrolase, EC 3.1.2.14
   H2O + Cis-Tetradec-7-Enoyl-[Acyl-Carrier Protein] (N-C14:1) ⇌ (9E)-tetradecenoic acid + [ACP] + H+  (cytosol)
   Genes: OLAH
   Evidence: PMID 9159116

18. Fatty-Acyl-Acp Hydrolase, EC 3.1.2.14
   H2O + Cis-Hexadec-9-Enoyl-[Acyl-Carrier Protein] (N-C16:1) ⇌ [ACP] + H+ + palmitolate  (cytosol)
   Genes: OLAH
   Evidence: PMID 9159116

19. Fatty-Acyl-Acp Hydrolase, EC 3.1.2.14
   H2O + Octadecanoyl-ACP (N-C18:0ACP) ⇌ [ACP] + H+ + stearate  (cytosol)
   Genes: OLAH
   Evidence: PMID 9159116

20. Fatty-Acyl-Acp Hydrolase, EC 3.1.2.14
   H2O + Cis-Octadec-11-Enoyl-[Acyl-Carrier Protein] (N-C18:1) ⇌ [ACP] + H+ + oleate  (cytosol)
   Genes: OLAH
   Evidence: PMID 9159116

21. Fatty-Acyl-Acp Hydrolase, EC 3.1.2.14
   H2O + Linoleic Acid ACP (All Cis) ⇌ [ACP] + H+ + linoleate  (cytosol)
   Evidence: PMID 9159116

22. Fatty-Acyl-Acp Hydrolase, EC 3.1.2.14
   H2O + Linoelaidic Acid ACP (All Trans) ⇌ (6Z,9Z)-octadecadienoic acid + [ACP] + H+  (cytosol)
   Evidence: PMID 9159116

23. Fatty-Acyl-Acp Hydrolase, EC 3.1.2.14
   H2O + Octadecynoyl-ACP (N-C18:2ACP) ⇌ [ACP] + H+ + Octadecadienoate (N-C18:2)  (cytosol)
   Genes: OLAH
   Evidence: PMID 9159116

24. Long-Chain-Fatty-Acid---Coa Ligase, EC 6.2.1.3
   ATP + CoA + palmitolate → AMP + PPi + (2E)-hexadecenoyl-CoA  (cytosol)
   Genes: ACSL5 or ACSL3 or ACSBG2 or ACSL4 or ACSL1 or ACSL6 or SLC27A2
   Evidence: PMID 8584017

25. Carnitine O-Palmitoyltransferase, EC 2.3.1.21
   L-carnitine + (2E)-hexadecenoyl-CoA ⇌ CoA + hexadecenoylcarnitine(9)  (cytosol)
   Genes: CPT1B or CPT1A or CPT1C

26. C161 Transport into the Mitochondria, EC 2.3.1.21
   hexadecenoylcarnitine(9) [cytosol] ⇌ hexadecenoylcarnitine(9) [mitochondria]
   Genes: SLC25A20

27. C161 Transport into the Mitochondria, EC 2.3.1.21
   CoA + hexadecenoylcarnitine(9) ⇌ (2E)-hexadecenoyl-CoA + L-carnitine  (mitochondria)
   Genes: CPT2

28. Beta Oxidation Fatty Acid, EC 4.2.1.74
   (2E)-hexadecenoyl-CoA + 4 CoA + 3 FAD + 4 H2O + 4 NAD+ → 4 acetyl-CoA + 3 FADH2 + 4 H+ + 4 NADH + octanoyl-CoA  (mitochondria)
   Genes: ACADS or ACADM

29. Acetyl Coenzyme A C-Acyltransferase, EC 2.3.1.16
   CoA + 3-Oxo-Cis-8-Tetradecenoyl Coenzyme A ⇌ acetyl-CoA + Cis-6-Dodecenoyl Coenzyme A  (mitochondria)
   Genes: ACAA2 or HADHB or HADHA
   Evidence: PMID 10407780, 7775433

30. Acyl Coenzyme A Oxidase, EC 1.3.3.6
   O2 + Cis-6-Dodecenoyl Coenzyme A → H2O2 + trans,cis-lauro-2,6-dienoyl-CoA  (mitochondria)
   Genes: ACOX1
   Evidence: PMID 11356164, 7775433

31. Beta Oxidation of Med/Long Chain Fatty Acid, EC 1.3.99.3
   3 CoA + 3 FAD + 3 H2O + 3 NAD+ + octanoyl-CoA → 4 acetyl-CoA + 3 FADH2 + 3 H+ + 3 NADH  (mitochondria)
   Genes: ACADS or ACADM
   Evidence: PMID 2565344, 3035565

32. Trans-Oct-2-Enoyl Coenzyme A Reductase, EC 1.3.1.38
   NADP+ + octanoyl-CoA ⇌ (2E)-octenoyl-CoA + H+ + NADPH  (mitochondria)
   Genes: MECR or PECR
   Evidence: PMID 12654921

33. Acyl-CoA Oxidase, EC 1.3.3.6
   octanoyl-CoA + ubiquinone → (2E)-octenoyl-CoA + ubiquinol  (mitochondria)
   Genes: ACOX3 or ACOX1
   Evidence: PMID 17603022, 1774065, 3597357, 6240978, 7876265

34. Fatty Acid Beta Oxidation (C8->C6), Mitochondrial
   CoA + FAD + H2O + NAD+ + octanoyl-CoA → acetyl-CoA + FADH2 + H+ + hexanoyl-CoA + NADH  (mitochondria)
   Genes: HADH and ECHS1 and ACADM and ACAA2
   Evidence: PMID 20195903, 20490924

35. Trans-Hex-2-Enoyl Coenzyme A Reductase, EC 1.3.1.38
   (2E)-hexenoyl-CoA + H+ + NADPH ⇌ hexanoyl-CoA + NADP+  (mitochondria)
   Genes: MECR or PECR
   Evidence: PMID 12654921

36. Acyl-CoA Oxidase, EC 1.3.3.6
   hexanoyl-CoA + ubiquinone → (2E)-hexenoyl-CoA + ubiquinol  (mitochondria)
   Genes: ACOX3 or ACOX1
   Evidence: PMID 17603022, 1774065, 3597357, 6240978, 7876265

37. Fatty Acid Beta Oxidation (C6:1->C4:0), Mitochondrial
   (2E)-hexenoyl-CoA + CoA + H2O + NAD+ → acetyl-CoA + butyryl-CoA + H+ + NADH  (mitochondria)
   Genes: HADH and ECHS1 and ACAA2
   Evidence: PMID 20195903, 20490924

38. Fatty Acid Beta Oxidation (C4->C2), Mitochondrial
   butyryl-CoA + CoA + FAD + H2O + NAD+ → 2 acetyl-CoA + FADH2 + H+ + NADH  (mitochondria)
   Genes: ACADS and HADH and ECHS1 and ACAA2
   Evidence: PMID 20195903, 20490924

39. Fatty Acid Beta Oxidation (C6->C4), Mitochondrial
   CoA + FAD + H2O + hexanoyl-CoA + NAD+ → acetyl-CoA + butyryl-CoA + FADH2 + H+ + NADH  (mitochondria)
   Genes: HADH and ECHS1 and ACADM and ACAA2
   Evidence: PMID 20195903, 20490924

40. Acyl-Coenzyme A Hydrolase, Mitochondrial
   H2O + hexanoyl-CoA → CoA + H+ + Hexanoate (N-C6:0)  (mitochondria)

41. Trans-Hexadec-2-Enoyl Coenzyme A Reductase, EC 1.3.1.38
   NADP+ + palmitoyl-CoA ⇌ (2E)-hexadecenoyl-CoA + H+ + NADPH  (mitochondria)
   Genes: MECR or PECR
   Evidence: PMID 12654921

42. Transport of Octadecenoyl Coenzyme A into Mitochondrial Matrix, EC 2.3.1.21
   CoA + octadecenoylcarnitine(5) ⇌ L-carnitine + oleoyl-CoA  (mitochondria)
   Genes: CPT2
   Evidence: PMID 1528846, 1988962

43. Carnitine Transferase, EC 2.6.1.1
   (9E)-octadecenoylcarnitine + CoA ⇌ (2E)-octadecenoyl-CoA + L-carnitine  (mitochondria)
   Genes: CPT2

44. Beta Oxidation Fatty Acid, EC 4.2.1.74
   (2E)-octadecenoyl-CoA + 5 CoA + 4 FAD + 5 H2O + 5 NAD+ → 5 acetyl-CoA + 4 FADH2 + 5 H+ + 5 NADH + octanoyl-CoA  (mitochondria)
   Genes: ACADS or ACADM

45. Carnitine Transferase
   CoA + hexacosanoylcarnitine ⇌ L-carnitine + hexacosanoyl-CoA  (mitochondria)
   Genes: CPT2

46. Transport into the Mitochondria (Carnitine)
   CoA + tetracosanoylcarnitine ⇌ L-carnitine + tetracosanoyl-CoA  (mitochondria)
   Genes: CPT2

47. Carnitine Transferase
   CoA + Alpha-Linolenyl Carnitine ⇌ L-carnitine + linolenoyl-CoA  (mitochondria)
   Genes: CPT2

48. Carnitine Transferase, EC 2.1.1.28
   CoA + (15Z)-tetracosenoylcarnitine ⇌ L-carnitine + (15Z)-tetracosenoyl-CoA  (mitochondria)
   Genes: CPT2

49. Carnitine Transferase
   CoA + (9Z,12Z,15Z,18Z,21Z)-tetracosapentaenoylcarnitine ⇌ L-carnitine + (9Z,12Z,15Z,18Z,21Z)-tetracosapentaenoyl-CoA  (mitochondria)
   Genes: CPT2

50. Carnitine Transferase
   CoA + (6Z,9Z,12Z,15Z,18Z)-tetracosapentaenoylcarnitine ⇌ L-carnitine + (6Z,9Z,12Z,15Z,18Z)-tetracosapentaenoyl-CoA  (mitochondria)
   Genes: CPT2

51. Carnitine Transferase, EC 3.6.1.15
   CoA + (9Z,12Z,15Z,18Z)-tetracosatetraenoylcarnitine ⇌ L-carnitine + (9Z,12Z,15Z,18Z)-tetracosatetraenoyl-CoA  (mitochondria)
   Genes: CPT2

52. Active Transport
   L-carnitine [mitochondria] + propanoyl-CoA [cytosol] ⇌ L-carnitine [cytosol] + propanoyl-CoA [mitochondria]
   Evidence: PMID 12133002, 4475632, 5810070

53. Transport of Octadecenoyl Coenzyme A into Mitochondrial Matrix, EC 2.3.1.21
   L-carnitine + oleoyl-CoA ⇌ CoA + octadecenoylcarnitine(5)  (cytosol)
   Genes: CPT1B or CPT1A or CPT1C
   Evidence: PMID 1988962

54. C181 Transport into the Mitochondria, EC 2.3.1.21
   octadecenoylcarnitine(5) [cytosol] ⇌ octadecenoylcarnitine(5) [mitochondria]
   Genes: SLC25A20
   Evidence: PMID 14598172

55. Carnitine Octadecenoyl Transferase
   CoA + octadecenoylcarnitine(5) ⇌ L-carnitine + oleoyl-CoA  (cytosol)
   Evidence: PMID 21749716

56. Carnitine O-Palmitoyltransferase, EC 2.3.1.21
   (2E)-octadecenoyl-CoA + L-carnitine ⇌ (9E)-octadecenoylcarnitine + CoA  (cytosol)
   Genes: CPT1B or CPT1A or CPT1C

57. Transport of (9E)-Octadecenoylcarnitine, Mitochondrial, EC 2.3.1.21
   (9E)-octadecenoylcarnitine [cytosol] ⇌ (9E)-octadecenoylcarnitine [mitochondria]
   Genes: SLC25A20

58. Carnitine O-Palmitoyltransferase, EC 2.3.1.21
   L-carnitine + linolenoyl-CoA ⇌ CoA + Alpha-Linolenyl Carnitine  (cytosol)
   Genes: CPT1B or CPT1A or CPT1C

59. Transport into the Mitochondria (Carnitine)
   Alpha-Linolenyl Carnitine [cytosol] ⇌ Alpha-Linolenyl Carnitine [mitochondria]
   Genes: SLC25A20

60. Production of Decanoylcarnitine
   decanoyl-CoA + L-carnitine ⇌ CoA + Decanoyl Carnitine  (cytosol)
   Genes: CPT1B or CPT1A or CPT1C
   Evidence: PMID 18767270, 18075239

61. Transport of Decanoyl Carnitine into Extra Cellular Space
   Decanoyl Carnitine [cytosol] → Decanoyl Carnitine [extracellular]

62. Production of Decenoylcarnitine
   L-carnitine + Decenoyl Coenzyme A ⇌ CoA + Decenoyl Carnitine  (cytosol)
   Genes: CPT1B or CPT1A or CPT1C
   Evidence: PMID 7551818

63. Transport of Decenoyl Carnitine into Extra Cellular Space
   Decenoyl Carnitine [cytosol] → Decenoyl Carnitine [extracellular]

64. Production of Decadienoylcarnitine
   L-carnitine + Decadienoyl Coenzyme A ⇌ CoA + Decadienoyl Carnitine  (cytosol)
   Genes: CPT1B or CPT1A or CPT1C
   Evidence: PMID 19578400

65. Transport of Decadienoyl Carnitine into the Extra Cellular Space
   Decadienoyl Carnitine [cytosol] → Decadienoyl Carnitine [extracellular]
   Evidence: PMID 21215187

66. Production of Sebacoylcarnitine
   L-carnitine + Sebacoyl Coenzyme A ⇌ CoA + Sebacoyl Carnitine  (cytosol)
   Genes: CPT1B or CPT1A or CPT1C
   Evidence: PMID 20173117

67. Transport of Sebacoyl Carnitine into Cytosol
   Sebacoyl Carnitine [peroxisome] ⇌ Sebacoyl Carnitine [cytosol]
   Genes: SLC25A20

68. Transport of Sebacoyl Carnitine into Extra Cellular Space
   Sebacoyl Carnitine [cytosol] → Sebacoyl Carnitine [extracellular]
   Evidence: PMID 6959231, 3119938

69. Production of 3-Ohdecanoylcarnitinec
   L-carnitine + (S)-hydroxydecanoyl-CoA ⇌ CoA + 3-Hydroxydecanoylcarnitine  (cytosol)
   Genes: CPT1B or CPT1A or CPT1C

70. Transport of 3-Hydroxydecanoyl Carnitine into Extra Cellular Space
   3-Hydroxydecanoylcarnitine [cytosol] → 3-Hydroxydecanoylcarnitine [extracellular]

71. Production of Dodecanoylcarnitine
   lauroyl-CoA + L-carnitine ⇌ CoA + Lauroyl Carnitine  (cytosol)
   Genes: CPT1B or CPT1A or CPT1C
   Evidence: PMID 12828998, 9498103, 3955080

72. Transport of Lauroyl Carnitine into Extra Cellular Space
   Lauroyl Carnitine [cytosol] → Lauroyl Carnitine [extracellular]
   Evidence: PMID 12828998, 9498103

73. Production of Dodecenoylcarnitine
   L-carnitine + (2E)-dodecenoyl-CoA ⇌ CoA + Dodecenoyl Carnitine  (cytosol)
   Genes: CPT1B or CPT1A or CPT1C
   Evidence: PMID 18678604

74. Transport of Dodecenoyl Carnitine into Extra Cellular Space
   Dodecenoyl Carnitine [cytosol] → Dodecenoyl Carnitine [extracellular]

75. Production of 3-Ohdodecanoylcarnitinec
   L-carnitine + (S)-3-hydroxydodecanoyl-CoA ⇌ CoA + 3-Hydroxydodecanoylcarnitine  (cytosol)
   Genes: CPT1B or CPT1A or CPT1C

76. Transport of 3-Hydroxydodecanoyl Carnitine into Extra Cellular Space
   3-Hydroxydodecanoylcarnitine [cytosol] → 3-Hydroxydodecanoylcarnitine [extracellular]

77. Production of Myristoylcarnitine
   L-carnitine + myristoyl-CoA ⇌ CoA + tetradecanoylcarnitine  (cytosol)
   Genes: CPT1B or CPT1A or CPT1C
   Evidence: PMID 19137688, 15653102, 12403251

78. Production of Tetradecenoylcarnitine
   L-carnitine + Tetradecenoyl Coenzyme A ⇌ CoA + Tetradecenoyl Carnitine  (cytosol)
   Genes: CPT1B or CPT1A or CPT1C
   Evidence: PMID 19327992, 18670371, 15466478, 11433098

79. Transport of Tetradecenoyl Carnitine into Extra Cellular Space
   Tetradecenoyl Carnitine [cytosol] → Tetradecenoyl Carnitine [extracellular]

80. Production of 3-Hydroxytetradecenoyl Carnitine
   L-carnitine + 3-Hydroxy Tetradecenoyl-7 Coenzyme A ⇌ CoA + 3-Hydroxy Tetradecenoyl-7-Carnitine  (cytosol)
   Genes: CPT1B or CPT1A or CPT1C
   Evidence: PMID 21281499

81. Excretion of 3-Hydroxy Tetradecenoyl-7-Carnitine
   3-Hydroxy Tetradecenoyl-7-Carnitine [cytosol] → 3-Hydroxy Tetradecenoyl-7-Carnitine [extracellular]
   Evidence: PMID 21281499

82. Production of Tetradecadienoylcarnitine
   L-carnitine + Tetradecadienoyl Coenzyme A ⇌ CoA + Tetradecadienoyl Carnitine  (cytosol)
   Genes: CPT1B or CPT1A or CPT1C
   Evidence: PMID 11433098

83. Transport of Tetradecadienoyl Carnitine into Extra Cellular Space
   Tetradecadienoyl Carnitine [cytosol] → Tetradecadienoyl Carnitine [extracellular]

84. Production of 3-Hydroxytetradeca Dienoyl Carnitine
   L-carnitine + 3-Hydroxy Trans5,8Tetradecadienoyl Coenzyme A ⇌ CoA + 3-Hydroxy Trans5,8Tetradecadienoyl Carnitine  (cytosol)
   Genes: CPT1B or CPT1A or CPT1C
   Evidence: PMID 21281499

85. Excretion of 3-Hydroxy Trans5,8Tetradecadienoyl Carnitine
   3-Hydroxy Trans5,8Tetradecadienoyl Carnitine [cytosol] → 3-Hydroxy Trans5,8Tetradecadienoyl Carnitine [extracellular]
   Evidence: PMID 21281499

86. Production of 3-Hydroxytetradecanoylcarnitine
   L-carnitine + (S)-3-hydroxytetradecanoyl-CoA ⇌ CoA + 3-Hydroxy-Tetradecanoyl Carnitine  (cytosol)
   Genes: CPT1B or CPT1A or CPT1C

87. Transport of 3-Hydroxy-Tetradecanoyl Carnitine into Extra Cellular Space
   3-Hydroxy-Tetradecanoyl Carnitine [cytosol] → 3-Hydroxy-Tetradecanoyl Carnitine [extracellular]
   Evidence: PMID 20583174

88. Production of 3-Hydroxyhexadecenoylcarnitine
   L-carnitine + 3-Hydroxyhexadecenoyl Coenzyme A ⇌ CoA + 3-Hydroxyhexadecenoylcarnitine  (cytosol)
   Genes: CPT1B or CPT1A or CPT1C

89. Transport of 3-Hydroxyhexadecenoyl Carnitine into Extra Cellular Space
   3-Hydroxyhexadecenoylcarnitine [cytosol] → 3-Hydroxyhexadecenoylcarnitine [extracellular]

90. Production of 3-Hydroxy Hexadecadienoyl Carnitine
   L-carnitine + 3-Hydroxy Trans7,10-Hexadecadienoyl Coenzyme A ⇌ CoA + 3-Hydroxy Trans7,10-Hexadecadienoyl Carnitine  (cytosol)
   Genes: CPT1B or CPT1A or CPT1C
   Evidence: PMID 21281499

91. Excretion of 3-Hydroxy Trans7,10-Hexadecadienoyl Carnitine
   3-Hydroxy Trans7,10-Hexadecadienoyl Carnitine [cytosol] → 3-Hydroxy Trans7,10-Hexadecadienoyl Carnitine [extracellular]
   Evidence: PMID 21281499

92. Production of Hexadecanedioylcarnitine
   L-carnitine + Hexadecanedioyl Coenzyme A ⇌ CoA + Hexadecanedioic Acid Mono-L-Carnitine Ester  (cytosol)
   Genes: CPT1B or CPT1A or CPT1C
   Evidence: PMID 20173117

93. Transport of Hexadecanedioic Acid Mono-L-Carnitine Ester into Extra Cellular Space
   Hexadecanedioic Acid Mono-L-Carnitine Ester [cytosol] → Hexadecanedioic Acid Mono-L-Carnitine Ester [extracellular]

94. Production of 3-Hydroxyhexadecanoylcarnitinec
   L-carnitine + 3-Hydroxyhexadecanoyl Coenzyme A ⇌ CoA + 3-Hydroxyhexadecanoylcarnitine  (cytosol)
   Genes: CPT1B or CPT1A or CPT1C

95. Transport of 3-Hydroxyhexadecanoyl Carnitine into Extra Cellular Space
   3-Hydroxyhexadecanoylcarnitine [cytosol] → 3-Hydroxyhexadecanoylcarnitine [extracellular]

96. Production of 3-Hydroxyoctadecenoylcarnitinec
   L-carnitine + 3-Hydroxyoctadecenoyl Coenzyme A ⇌ CoA + 3-Hydroxy-Octadecenoyl Carnitine  (cytosol)
   Genes: CPT1B or CPT1A or CPT1C

97. Transport of 3-Hydroxy-Octadecenoyl Carnitine into Extra Cellular Space
   3-Hydroxy-Octadecenoyl Carnitine [cytosol] → 3-Hydroxy-Octadecenoyl Carnitine [extracellular]

98. Production of 3-Hydroxyoctadecadienoylcarnitine
   L-carnitine + 3-Hydroxyoctadecadienoyl Coenzyme A ⇌ CoA + 3-Hydroxyoctadecadienoylcarnitine  (cytosol)
   Genes: CPT1B or CPT1A or CPT1C

99. Transport of 3-Hydroxyoctadecadienoyl Carnitine into Extra Cellular Space
   3-Hydroxyoctadecadienoylcarnitine [cytosol] → 3-Hydroxyoctadecadienoylcarnitine [extracellular]

100. Production of 3-Hydroxyoctadecanoylcarnitine
   L-carnitine + (S)-3-Hydroxyoctadecanoyl Coenzyme A ⇌ CoA + 3-Hydroxyoctadecanoyl Carnitine  (cytosol)
   Genes: CPT1B or CPT1A or CPT1C
   Evidence: PMID 7977144

101. Transport of 3-Hydroxyoctadecanoyl Carnitine into Extra Cellular Space
   3-Hydroxyoctadecanoyl Carnitine [cytosol] → 3-Hydroxyoctadecanoyl Carnitine [extracellular]

102. Production of 3-Hydroxybytyryl Carnitinec
   L-carnitine + (R)-3-hydroxybutanoyl-CoA ⇌ CoA + 3-Hydroxy Butyryl Carnitine  (cytosol)
   Genes: CPT1B or CPT1A or CPT1C
   Evidence: PMID 17442642

103. Transport of 3-Hydroxy Butyryl Carnitine into Extra Cellular Space
   3-Hydroxy Butyryl Carnitine [cytosol] → 3-Hydroxy Butyryl Carnitine [extracellular]
   Evidence: PMID 20157782, 11489939

104. Production of Isovalerylcarnitine
   L-carnitine + isovaleryl-CoA ⇌ CoA + Isovaleryl Carnitine  (cytosol)
   Genes: CPT1B or CPT1A or CPT1C
   Evidence: PMID 20807522, 20591710

105. Transport of Isovaleryl Carnitine into the Extra Cellular Space
   Isovaleryl Carnitine [cytosol] → Isovaleryl Carnitine [extracellular]

106. Production of Tiglylcarnitine
   L-carnitine + tiglyl-CoA ⇌ CoA + Tiglyl Carnitine  (cytosol)
   Genes: CPT1B or CPT1A or CPT1C
   Evidence: PMID 8930414, 14518824

107. Transport of Tiglyl Carnitine into the Extra Cellular Fluid
   Tiglyl Carnitine [cytosol] → Tiglyl Carnitine [extracellular]
   Evidence: PMID 20157782

108. Production of Hexanoylcarnitine
   hexanoyl-CoA + L-carnitine ⇌ CoA + Hexanoyl Carnitine  (cytosol)
   Genes: CPT1B or CPT1A or CPT1C
   Evidence: PMID 8214594, 8496747, 8491807

109. Transport of Hexanoyl Carnitine into the Extra Cellular Fluid
   Hexanoyl Carnitine [cytosol] → Hexanoyl Carnitine [extracellular]

110. Production of Adipoylcarnitine
   L-carnitine + Adipoyl Coenzyme A ⇌ CoA + Adipoyl Carnitine  (cytosol)
   Genes: CPT1B or CPT1A or CPT1C

111. Transport of Adipoyl Carnitine into Cytosol
   Adipoyl Carnitine [peroxisome] ⇌ Adipoyl Carnitine [cytosol]
   Genes: SLC25A20

112. Transport of Adipoyl Carnitine into the Extra Cellular Fluid
   Adipoyl Carnitine [cytosol] → Adipoyl Carnitine [extracellular]

113. Production of Ocetenoylcarnitine
   L-carnitine + Octenoyl Coenzyme A ⇌ CoA + Octenoyl Carnitine  (cytosol)
   Genes: CPT1B or CPT1A or CPT1C

114. Transport of Octenoyl Carnitine into the Extra Cellular Space
   Octenoyl Carnitine [cytosol] → Octenoyl Carnitine [extracellular]

115. Production of Suberylcarnitine
   L-carnitine + Suberyl Coenzyme A ⇌ CoA + Suberyl Carnitine  (cytosol)
   Genes: CPT1B or CPT1A or CPT1C

116. Transport of Suberyl Carnitine into the Extra Cellular Space
   Suberyl Carnitine [cytosol] → Suberyl Carnitine [extracellular]
   Evidence: PMID 6959231

117. Transport of Suberyl Carnitine into Cytosol
   Suberyl Carnitine [peroxisome] ⇌ Suberyl Carnitine [cytosol]
   Genes: SLC25A20

118. Formation of Dodecanedioyl Carnitine
   L-carnitine + Dodecanedioyl Coenzyme A ⇌ CoA + Dodecanedioyl Carnitine  (cytosol)
   Genes: CPT1B or CPT1A or CPT1C

119. Excretion of Dodecanedioyl Carnitine
   Dodecanedioyl Carnitine [cytosol] → Dodecanedioyl Carnitine [extracellular]

120. Transport of Dodecanedioyl Carnitine into Cytosol
   Dodecanedioyl Carnitine [peroxisome] ⇌ Dodecanedioyl Carnitine [cytosol]
   Genes: SLC25A20

121. Malonylcoa->Malonylcarnitine
   L-carnitine + malonyl-CoA ⇌ CoA + Malonyl Carnitine  (cytosol)
   Genes: CPT1B or CPT1A or CPT1C
   Evidence: PMID 12651823, 18192268

122. Transport of Malonyl Carnitine into Extra Cellular Space
   Malonyl Carnitine [cytosol] → Malonyl Carnitine [extracellular]

123. Succ->C4Dcc
   L-carnitine + succinyl-CoA ⇌ CoA + Succinyl Carnitine  (cytosol)
   Genes: CPT1B or CPT1A or CPT1C
   Evidence: PMID 15060085

124. Transport of Succinyl Carnitine into Cytosol
   Succinyl Carnitine [peroxisome] ⇌ Succinyl Carnitine [cytosol]
   Genes: SLC25A20

125. Transport of Succinyl Carnitine into the Extra Cellular Space
   Succinyl Carnitine [cytosol] → Succinyl Carnitine [extracellular]

126. Production of Glutaryl Carnitine
   H+ + L-carnitine + glutaryl-CoA ⇌ CoA + Glutaryl Carnitine  (cytosol)
   Genes: CPT1B or CPT1A or CPT1C
   Evidence: PMID 16602100

127. Transport of Glutaryl Carnitine into the Extra Cellular Fluid
   Glutaryl Carnitine [cytosol] → Glutaryl Carnitine [extracellular]

128. (3-Hydroxyisovalerylcoa->3-Hydroxyisovalerylcarnitine)
   L-carnitine + 3-Hydroxyisovaleryl Coenzyme A ⇌ CoA + 3-Hydroxy-Isovaleryl Carnitine  (cytosol)
   Genes: CPT1B or CPT1A or CPT1C

129. Transport of 3-Hydroxy-Isovaleryl Carnitine into Extra Cellular Space
   3-Hydroxy-Isovaleryl Carnitine [cytosol] → 3-Hydroxy-Isovaleryl Carnitine [extracellular]

130. Transport of 11-Octadecenoyl Carnitine into the Mitochondrial Matrix
   L-carnitine + 11-Octadecenoyl Coenzyme A ⇌ CoA + 11-Octadecenoyl Carnitine  (cytosol)
   Genes: CPT1B or CPT1A or CPT1C

131. Transport of 11-Octadecenoyl Carnitine into the Mitochondrial Matrix
   11-Octadecenoyl Carnitine [cytosol] ⇌ 11-Octadecenoyl Carnitine [mitochondria]
   Genes: SLC25A20

132. Transport of 11-Octadecenoyl Carnitine into the Mitochondrial Matrix
   CoA + 11-Octadecenoyl Carnitine ⇌ L-carnitine + 11-Octadecenoyl Coenzyme A  (mitochondria)
   Genes: CPT2

133. Transport of Octadecenoyl Coenzyme A into Mitochondrial Matrix
   CoA + Octadecenoyl Carnitine (Hypothetical, Position Of Double Bond Unknown) ⇌ L-carnitine + Octadecenoyl Coenzyme A  (mitochondria)
   Genes: CPT2

134. Fatty Acid Beta Oxidation (C18:1->C18:1Oh), Mitochondrial
   FAD + H2O + Octadecenoyl Coenzyme A → FADH2 + 3-Hydroxyoctadecenoyl Coenzyme A  (mitochondria)
   Genes: ACADVL and HADHA
   Evidence: PMID 9510849

135. Transport of 3-Hydroxyoctadecenoylcoa from Mitochondria into the Cytosol
   3-Hydroxyoctadecenoyl Coenzyme A [mitochondria] ⇌ 3-Hydroxyoctadecenoyl Coenzyme A [cytosol]
   Genes: DBI
   Evidence: PMID 20511713, 11859412, 16908521, 8001684

136. Beta Oxidation Fatty Acid, EC 4.2.1.74
   5 CoA + 4 FAD + 5 H2O + 5 NAD+ + 11-Octadecenoyl Coenzyme A → 5 acetyl-CoA + 4 FADH2 + 5 H+ + 5 NADH + octanoyl-CoA  (mitochondria)
   Genes: ACADS or ACADM

137. Fatty Acid Beta Oxidation (C18:1->C16:1), Mitochondrial
   CoA + FAD + H2O + NAD+ + 11-Octadecenoyl Coenzyme A → acetyl-CoA + FADH2 + H+ + NADH + palmitoleoyl-CoA  (mitochondria)
   Genes: ACADVL and HADHB and HADHA
   Evidence: PMID 20195903, 20490924

138. Beta Oxidation Fatty Acid, EC 4.2.1.74
   4 CoA + 3 FAD + 4 H2O + 4 NAD+ + palmitoleoyl-CoA → 4 acetyl-CoA + 3 FADH2 + 4 H+ + 4 NADH + octanoyl-CoA  (mitochondria)
   Genes: ACADS or ACADM

139. Fatty Acid Beta Oxidation (C16:1->C14:1), Mitochondrial
   CoA + FAD + H2O + NAD+ + palmitoleoyl-CoA → acetyl-CoA + FADH2 + H+ + NADH + 7-Tetradecenoyl Coenzyme A  (mitochondria)
   Genes: ACADVL and HADHB and HADHA
   Evidence: PMID 20195903, 20490924

140. Fatty Acid Beta Oxidation (C14:1->C12:1), Mitochondrial
   CoA + FAD + H2O + NAD+ + 7-Tetradecenoyl Coenzyme A → acetyl-CoA + FADH2 + H+ + NADH + 5-Dodecenoyl Coenzyme A  (mitochondria)
   Genes: ACADVL and HADHB and HADHA
   Evidence: PMID 20195903, 20490924

141. Fatty Acid Beta Oxidation (C12:1->C10:1), Mitochondrial
   CoA + FAD + H2O + NAD+ + 5-Dodecenoyl Coenzyme A → acetyl-CoA + FADH2 + H+ + NADH + trans-3-decenoyl-CoA  (mitochondria)
   Genes: HADH and ECHS1 and ACADM and ACAA2
   Evidence: PMID 20195903, 20490924

142. Fatty Acid Beta Oxidation (C14:1->C14:1Oh), Mitochondrial
   FAD + H2O + 7-Tetradecenoyl Coenzyme A → FADH2 + 3-Hydroxy Tetradecenoyl-7 Coenzyme A  (mitochondria)
   Genes: ACADVL and HADHA
   Evidence: PMID 21281499

143. Transport of 3-Hydroxytetradecenoyl Coenzyme A from Mitochondria into Cytosol
   3-Hydroxy Tetradecenoyl-7 Coenzyme A [mitochondria] ⇌ 3-Hydroxy Tetradecenoyl-7 Coenzyme A [cytosol]
   Genes: DBI
   Evidence: PMID 20511713, 11859412, 16908521, 8001684

144. Production of 3-Hydroxyhexadecenoylcoa
   FAD + H2O + palmitoleoyl-CoA → FADH2 + 3-Hydroxyhexadecenoyl Coenzyme A  (mitochondria)
   Genes: ACADVL and HADHA
   Evidence: PMID 9510849

145. Transport of 3-Hydroxyhexadecenoylcoa from Mitochondria into the Cytosol
   3-Hydroxyhexadecenoyl Coenzyme A [mitochondria] ⇌ 3-Hydroxyhexadecenoyl Coenzyme A [cytosol]
   Genes: DBI
   Evidence: PMID 20511713, 11859412, 16908521, 8001684

146. Transport of Octadecenoyl Coenzyme A into Mitochondrial Matrix
   L-carnitine + Octadecenoyl Coenzyme A ⇌ CoA + Octadecenoyl Carnitine (Hypothetical, Position Of Double Bond Unknown)  (cytosol)
   Genes: CPT1B or CPT1A or CPT1C

147. Transport of Octadecenoyl Coenzyme A into Mitochondrial Matrix
   Octadecenoyl Carnitine (Hypothetical, Position Of Double Bond Unknown) [cytosol] ⇌ Octadecenoyl Carnitine (Hypothetical, Position Of Double Bond Unknown) [mitochondria]
   Genes: SLC25A20

148. Beta Oxidation of Fatty Acid, EC 4.2.1.74
   5 CoA + 2 FAD + 5 H2O + linolenoyl-CoA + 5 NAD+ → 5 acetyl-CoA + 2 FADH2 + 5 H+ + 5 NADH + octanoyl-CoA  (mitochondria)
   Genes: ACADS or ACADM

149. Fatty Acid Beta Oxidation (C18:3->C16:3), Mitochondrial
   CoA + FAD + H2O + linolenoyl-CoA + NAD+ → acetyl-CoA + FADH2 + H+ + NADH + 7,10,13-Hexadecatrienoyl Coenzyme A  (mitochondria)
   Genes: ACADVL and HADHB and HADHA
   Evidence: PMID 20195903, 20490924

150. Fatty Acid Beta Oxidation (C16:3->C14:3), Mitochondrial
   CoA + FAD + H2O + NAD+ + 7,10,13-Hexadecatrienoyl Coenzyme A → acetyl-CoA + FADH2 + H+ + NADH + 5,8,11-Tetradecatrienoyl Coenzyme A  (mitochondria)
   Genes: ACADVL and HADHB and HADHA
   Evidence: PMID 20195903, 20490924

151. Fatty Acid Beta Oxidation (C14:3->C12:3), Mitochondrial
   CoA + FAD + H2O + NAD+ + 5,8,11-Tetradecatrienoyl Coenzyme A → acetyl-CoA + FADH2 + H+ + NADH + 3,6,9-Dodecatrienoyl Coenzyme A  (mitochondria)
   Genes: ACADVL and HADHB and HADHA
   Evidence: PMID 20195903, 20490924

152. Isomerization (C12:3), Mitochondrial
   3,6,9-Dodecatrienoyl Coenzyme A → 2,6,9-Dodecatrienoyl Coenzyme A  (mitochondria)
   Genes: ECI1

153. Fatty Acid Beta Oxidation (C12:3->C10:2), Mitochondrial
   CoA + H2O + NAD+ + 2,6,9-Dodecatrienoyl Coenzyme A → acetyl-CoA + H+ + NADH + 4,7-Decadienoyl Coenzyme A  (mitochondria)
   Genes: HADH and ECHS1 and ACAA2
   Evidence: PMID 20195903, 20490924

154. Fatty Acid Beta Oxidation (C10:2->C10:3), Mitochondrial
   FAD + 4,7-Decadienoyl Coenzyme A → FADH2 + 2,4,7-Decatrienoyl Coenzyme A  (mitochondria)
   Genes: ACADM
   Evidence: PMID 15337167

155. Fatty Acid Beta Oxidation (C10:3->C10:2), Mitochondrial
   H+ + NADPH + 2,4,7-Decatrienoyl Coenzyme A → NADP+ + 3,7-Decadienoyl Coenzyme A  (mitochondria)
   Genes: DECR1
   Evidence: PMID 7818482

156. Isomerization (C10:2), Mitochondrial
   3,7-Decadienoyl Coenzyme A → 2,7-Decadienoyl Coenzyme A  (mitochondria)
   Genes: ECI1

157. Fatty Acid Beta Oxidation (C10:2->C8:1), Mitochondrial
   CoA + H2O + NAD+ + 2,7-Decadienoyl Coenzyme A → acetyl-CoA + H+ + NADH + 5-Octenoyl Coenzyme A  (mitochondria)
   Genes: HADH and ECHS1 and ACAA2
   Evidence: PMID 20195903, 20490924

158. Fatty Acid Beta Oxidation (C8:1->C6:1), Mitochondrial
   CoA + FAD + H2O + NAD+ + 5-Octenoyl Coenzyme A → acetyl-CoA + FADH2 + H+ + NADH + 3-Hexenoyl Coenzyme A  (mitochondria)
   Genes: HADH and ECHS1 and ACADM and ACAA2
   Evidence: PMID 20195903, 20490924

159. Isomerization (C6:1), Mitochondrial
   3-Hexenoyl Coenzyme A → (2E)-hexenoyl-CoA  (mitochondria)
   Genes: ECI1

160. Hydrolysis of 7, 10, 13-Hexadecatrienoylcoa to 7, 10, 13-Hexadecatrienoic Acid, EC 3.1.2.2
   H2O + 7,10,13-Hexadecatrienoyl Coenzyme A → CoA + H+ + (Z,Z,Z)-7,10,13-Hexadecatrienoic Acid  (mitochondria)
   Genes: ACOT7 or ACOT13 or ACOT8
   Evidence: PMID 11755680

161. Beta Oxidation Fatty Acid, EC 4.2.1.74
   5 CoA + 4 FAD + 5 H2O + 5 NAD+ + oleoyl-CoA → 5 acetyl-CoA + 4 FADH2 + 5 H+ + 5 NADH + octanoyl-CoA  (mitochondria)
   Genes: ACADS or ACADM

162. Fatty-Acid- Coenzyme A Ligase, EC 6.2.1.3
   ATP + CoA + elaidate ⇌ (2E)-octadecenoyl-CoA + AMP + PPi  (cytosol)
   Genes: ACSL1
   Evidence: PMID 15292367

163. Fatty-Acid- Coenzyme A Ligase, EC 6.2.1.3
   ATP + CoA + Phytanate ⇌ AMP + phytanoyl-CoA + PPi  (cytosol)
   Genes: SLC27A2

164. Fatty-Acid- Coenzyme A Ligase (Butanoate), Mitochondrial, EC 6.2.1.2
   ATP + CoA + butyrate → AMP + butyryl-CoA + PPi  (mitochondria)
   Genes: ENSPPAG00000038807
   Evidence: PMID 11470804, 3297476

165. Beta Oxidation of Long Chain Fatty Acid, EC 1.3.99.3
   CoA + H2O + NAD+ + 4,8-Dimethylnonanoyl Coenzyme A → acetyl-CoA + 3 H+ + NADH + 2,6-Dimethylheptanoyl Coenzyme A  (mitochondria)
   Genes: ACADM
   Evidence: PMID 9819701

166. Beta Oxidation of Long Chain Fatty Acid (Odd Chain), EC 1.3.99.3
   7 CoA + 7 FAD + 7 H2O + heptadecanoyl-CoA + 7 NAD+ → 7 acetyl-CoA + 7 FADH2 + 7 H+ + 7 NADH + propanoyl-CoA  (mitochondria)
   Genes: ACADM
   Evidence: PMID 2565344

167. Beta Oxidation of Fatty Acid, EC 4.2.1.74
   (6Z,9Z)-octadecadienoyl-CoA + 5 CoA + 3 FAD + 5 H2O + 5 NAD+ → 5 acetyl-CoA + 3 FADH2 + 5 H+ + 5 NADH + octanoyl-CoA  (mitochondria)
   Genes: ACADS or ACADM

168. Beta Oxidation of Long Chain Fatty Acid, EC 4.2.1.74
   5 CoA + gamma-linolenoyl-CoA + 5 H2O + 5 NAD+ + 2 O2 → 5 acetyl-CoA + 5 H+ + 2 H2O2 + 5 NADH + octanoyl-CoA  (peroxisome)
   Genes: (ACOX1 and HSD17B4 and ACAA1) or (ACOX1 and EHHADH and ACAA1)

169. Acetyl Coenzyme A C-Acyltransferase, EC 2.3.1.16
   3-oxo-all-cis-6,9,12,15,18-tetracosapentaenoyl-CoA + CoA + 2 H+ ⇌ acetyl-CoA + (7Z,10Z,13Z,16Z)-docosatetraenoyl-CoA  (peroxisome)
   Genes: ACAA1
   Evidence: PMID 11734209

170. Beta Oxidation of Long Chain Fatty Acid, EC 4.2.1.74
   CoA + H2O + NAD+ + O2 + (7Z,10Z,13Z,16Z)-docosatetraenoyl-CoA → acetyl-CoA + arachidonyl-CoA + H+ + H2O2 + NADH  (peroxisome)
   Genes: (ACOX1 and HSD17B4 and ACAA1) or (ACOX1 and EHHADH and ACAA1)

171. Palmitoyl Coenzyme A:L-Carnitine O-Palmitoyltransferase, EC 2.3.1.21
   arachidonyl-CoA + L-carnitine → CoA + arachidonyl-carnitine  (peroxisome)
   Genes: CPT1A and CPT2
   Evidence: PMID 1735445, 1988962, 2355017, 6361812, 7892212

172. Fatty Acid Beta Oxidation (C8->C6), Peroxisomal
   CoA + H2O + NAD+ + O2 + octanoyl-CoA → acetyl-CoA + H+ + H2O2 + hexanoyl-CoA + NADH  (peroxisome)
   Genes: ACOX1 and EHHADH and HSD17B4 and ACAA1
   Evidence: PMID 11411544

173. Fatty Acid Beta Oxidation (C6->C4), Peroxisomal
   CoA + H2O + hexanoyl-CoA + NAD+ + O2 → acetyl-CoA + butyryl-CoA + H+ + H2O2 + NADH  (peroxisome)
   Genes: ACOX1 and EHHADH and HSD17B4 and ACAA1
   Evidence: PMID 11356164

174. Acylcoa Hydrolase, Peroxisome
   H2O + hexanoyl-CoA ⇌ CoA + H+ + Hexanoate (N-C6:0)  (peroxisome)

175. Beta Oxidation of Long Chain Fatty Acid, EC 4.2.1.74
   CoA + eicosanoyl-CoA + FAD + H2O + NAD+ → acetyl-CoA + FADH2 + H+ + NADH + stearoyl-CoA  (mitochondria)
   Genes: ACADS or ACADM

176. Beta Oxidation of Long Chain Fatty Acid, EC 1.3.99.3
   CoA + FAD + H2O + NAD+ + stearoyl-CoA → acetyl-CoA + FADH2 + H+ + NADH + palmitoyl-CoA  (mitochondria)
   Genes: ACADS or ACADM
   Evidence: PMID 2565344, 3035565

177. Beta Oxidation of Long Chain Fatty Acid, EC 1.3.99.3
   7 CoA + 7 FAD + 7 H2O + 7 NAD+ + palmitoyl-CoA → 8 acetyl-CoA + 7 FADH2 + 7 H+ + 7 NADH  (mitochondria)
   Genes: ACADS or ACADM
   Evidence: PMID 2565344, 3035565

178. Beta Oxidation of Long Chain Fatty Acid, EC 4.2.1.74
   4 CoA + 4 FAD + 4 H2O + 4 NAD+ + palmitoyl-CoA → 4 acetyl-CoA + 4 FADH2 + 4 H+ + 4 NADH + octanoyl-CoA  (mitochondria)
   Genes: ACADS or ACADM

179. Palmitoyl Coenzyme A:Oxygen 2-Oxidoreductase, EC 1.3.99.3
   palmitoyl-CoA + ubiquinone → (2E)-hexadecenoyl-CoA + ubiquinol  (mitochondria)
   Genes: ACOX3 or ACADL or ACADM or ACOX1 or ACADVL
   Evidence: PMID 17603022, 1774065, 3597357, 6240978, 7876265

180. Fatty Acid Beta Oxidation (C16->C14), Mitochondrial
   CoA + FAD + H2O + NAD+ + palmitoyl-CoA → acetyl-CoA + FADH2 + H+ + myristoyl-CoA + NADH  (mitochondria)
   Genes: ACADVL and HADHB and HADHA
   Evidence: PMID 20195903, 20490924

181. Beta Oxidation of Long Chain Fatty Acid, EC 1.3.99.3
   6 CoA + 6 FAD + 6 H2O + myristoyl-CoA + 6 NAD+ → 7 acetyl-CoA + 6 FADH2 + 6 H+ + 6 NADH  (mitochondria)
   Genes: ACADS or ACADM
   Evidence: PMID 2565344

182. Trans-Tetradec-2-Enoyl Coenzyme A Reductase, EC 1.3.1.38
   myristoyl-CoA + NADP+ ⇌ (2E)-tetradecenoyl-CoA + H+ + NADPH  (mitochondria)
   Genes: MECR or PECR
   Evidence: PMID 12654921

183. Acyl-CoA Oxidase, EC 1.3.3.6
   myristoyl-CoA + ubiquinone → (2E)-tetradecenoyl-CoA + ubiquinol  (mitochondria)
   Genes: ACOX3 or ACOX1
   Evidence: PMID 17603022, 1774065, 3597357, 6240978, 7876265

184. Fatty Acid Beta Oxidation (C14->C12), Mitochondrial
   CoA + FAD + H2O + myristoyl-CoA + NAD+ → acetyl-CoA + FADH2 + H+ + lauroyl-CoA + NADH  (mitochondria)
   Genes: ACADVL and HADHB and HADHA
   Evidence: PMID 20195903, 20490924

185. Trans-Dodec-2-Enoyl Coenzyme A Reductase, EC 1.3.1.38
   lauroyl-CoA + NADP+ ⇌ (2E)-dodecenoyl-CoA + H+ + NADPH  (mitochondria)
   Genes: MECR or PECR
   Evidence: PMID 12654921

186. Acyl-CoA Oxidase, EC 1.3.3.6
   lauroyl-CoA + ubiquinone → (2E)-dodecenoyl-CoA + ubiquinol  (mitochondria)
   Genes: ACOX3 or ACOX1
   Evidence: PMID 17603022, 1774065, 3597357, 6240978, 7876265

187. Fatty Acid Beta Oxidation (C12->C10), Mitochondrial
   CoA + FAD + H2O + lauroyl-CoA + NAD+ → acetyl-CoA + decanoyl-CoA + FADH2 + H+ + NADH  (mitochondria)
   Genes: HADH and ECHS1 and ACADM and ACAA2
   Evidence: PMID 20195903, 20490924

188. Trans-Dec-2-Enoyl Coenzyme A Reductase, EC 1.3.1.38
   decanoyl-CoA + NADP+ ⇌ (2E)-decenoyl-CoA + H+ + NADPH  (mitochondria)
   Genes: MECR or PECR
   Evidence: PMID 12654921

189. Fatty Acid Beta Oxidation (C10:1->C8), Mitochondrial
   (2E)-decenoyl-CoA + CoA + H2O + NAD+ → acetyl-CoA + H+ + NADH + octanoyl-CoA  (mitochondria)
   Genes: HADH and ECHS1 and ACAA2
   Evidence: PMID 20195903, 20490924

190. Acyl-CoA Oxidase, EC 1.3.3.6
   decanoyl-CoA + ubiquinone → (2E)-decenoyl-CoA + ubiquinol  (mitochondria)
   Genes: ACOX3 or ACOX1
   Evidence: PMID 17603022, 1774065, 3597357, 6240978, 7876265

Subsystem: Fatty acid oxidation